A KEGG organism pathway
Organism: Bradyrhizobium roseum (Prokaryotes > Bacteria > Alphaproteobacteria > Bradyrhizobium)
The steps and any description are KEGG's general ones. This genome's genes are matched to them by orthology.
Only part of this genome's gene assignments is listed here.

## Reactions
* D-Galactose <=> alpha-D-Galactose (R10619, EC 5.1.3.3). Catalysed by aldose 1-epimerase: QUH67_12905.
* D-Tagatose 6-phosphate <=> D-Tagatose 1,6-bisphosphate. D-Tagatose 6-phosphate + ATP <=> D-Tagatose 1,6-bisphosphate + ADP (R03236, EC 2.7.1.11). Catalysed by 6-phosphofructokinase 2: QUH67_33140.
* D-Tagatose 6-phosphate <=> D-Tagatose 1,6-bisphosphate. CTP + D-Tagatose 6-phosphate <=> CDP + D-Tagatose 1,6-bisphosphate (R03237, EC 2.7.1.11). Catalysed by 6-phosphofructokinase 2: QUH67_33140.
* D-Tagatose 6-phosphate <=> D-Tagatose 1,6-bisphosphate. UTP + D-Tagatose 6-phosphate <=> UDP + D-Tagatose 1,6-bisphosphate (R03238, EC 2.7.1.11). Catalysed by 6-phosphofructokinase 2: QUH67_33140.
* D-Tagatose 6-phosphate <=> D-Tagatose 1,6-bisphosphate. ITP + D-Tagatose 6-phosphate <=> IDP + D-Tagatose 1,6-bisphosphate (R03239, EC 2.7.1.11). Catalysed by 6-phosphofructokinase 2: QUH67_33140.
* Sucrose => D-Glucose + D-Fructose. Sucrose + H2O <=> D-Fructose + D-Glucose (R00801, EC 3.2.1.20). Catalysed by alpha-glucosidase: QUH67_11050.
* D-Glucose 1-phosphate <=> alpha-D-Glucose 6-phosphate (R00959, EC 5.4.2.2). Catalysed by phosphoglucomutase: pgm (QUH67_06840); phosphomannomutase / phosphoglucomutase: QUH67_32565.

The pathway described above: Galactose metabolism - Bradyrhizobium roseum
KEGG pathway bros00052
Class: Metabolism > Carbohydrate metabolism
